Coenzyme metabolism > lipoic acid biosynthesis > lipoate synthase
Solanum lycopersicum, MapMan bin assignment (PLAZA 5.0)

Identifier: 7.15.1
Parent bin: Coenzyme metabolism > lipoic acid biosynthesis

Genes assigned to this bin (1):
- LOC101258875 (lipoyl synthase, mitochondrial)
